Pathway: Steroid biosynthesis - Leishmania braziliensis
KEGG pathway lbz00100
Organism: Leishmania braziliensis (Eukaryotes > Protists > Euglenozoa > Kinetoplasts)
Derived from the reference map by orthology, which does not show that the pathway is active here.
Class: Metabolism > Lipid metabolism

Ergocalciferol biosynthesis, FPP => ergosterol/ergocalciferol (module M00102, partly present):
Step 1: trans,trans-Farnesyl diphosphate => Presqualene diphosphate. 2 trans,trans-Farnesyl diphosphate <=> Diphosphate + Presqualene diphosphate (R00702, EC 2.5.1.21). Catalysed by farnesyl-diphosphate farnesyltransferase: LBRM_31_3310.
Step 2: Presqualene diphosphate => Squalene. Presqualene diphosphate + NADPH + H+ <=> Diphosphate + Squalene + NADP+ (R02872, EC 2.5.1.21). Catalysed by farnesyl-diphosphate farnesyltransferase: LBRM_31_3310.
Step 3: Squalene => (S)-2,3-Epoxysqualene. Squalene + Oxygen + [Reduced NADPH---hemoprotein reductase] <=> (S)-2,3-Epoxysqualene + [Oxidized NADPH---hemoprotein reductase] + H2O (R02874, EC 1.14.14.17). Catalysed by squalene monooxygenase: LBRM_13_1480.
Step 4: (S)-2,3-Epoxysqualene <=> Lanosterol (R03199, EC 5.4.99.7). Catalysed by lanosterol synthase: LBRM_06_0650.
Step 5: Lanosterol => 4,4-Dimethyl-5alpha-cholesta-8,14,24-trien-3beta-ol. Lanosterol + 3 [Reduced NADPH---hemoprotein reductase] + 3 Oxygen <=> 4,4-Dimethyl-5alpha-cholesta-8,14,24-trien-3beta-ol + Formate + 3 [Oxidized NADPH---hemoprotein reductase] + 4 H2O (R05640, EC 1.14.14.154). Catalysed by sterol 14alpha-demethylase: LBRM_11_0880.
Step 6: 4,4-Dimethyl-5alpha-cholesta-8,14,24-trien-3beta-ol => 14-Demethyllanosterol. 14-Demethyllanosterol + NADP+ <=> 4,4-Dimethyl-5alpha-cholesta-8,14,24-trien-3beta-ol + NADPH + H+ (R05639, EC 1.3.1.70). Catalysed by Delta14-sterol reductase: LBRM_32_2550.
Step 7: 14-Demethyllanosterol => 4alpha-Methylzymosterol-4-carboxylate. Reaction R07509. No gene is listed for this step.
Step 8: 4alpha-Methylzymosterol-4-carboxylate => 3-Keto-4-methylzymosterol. Reaction R07494. No gene is listed for this step.
Step 9: 3-Keto-4-methylzymosterol => 4alpha-Methylzymosterol. Reaction R07495. No gene is listed for this step.
Step 10: 4alpha-Methylzymosterol => 4alpha-Carboxy-5alpha-cholesta-8,24-dien-3beta-ol. Reaction R12403. No gene is listed for this step.
Step 11: 4alpha-Carboxy-5alpha-cholesta-8,24-dien-3beta-ol => Zymosterone. Reaction R12404. No gene is listed for this step.
Step 12: Zymosterone => Zymosterol. Reaction R12405. No gene is listed for this step.
Step 13: Zymosterol => Fecosterol. S-Adenosyl-L-methionine + Zymosterol <=> S-Adenosyl-L-homocysteine + Fecosterol (R04427, EC 2.1.1.41). Catalysed by sterol 24-C-methyltransferase: LBRM_35_2600.
Step 14: Fecosterol <=> Episterol (R07497). Catalysed by C-8 sterol isomerase: LBRM_29_2120.
Step 15: Episterol => 5-Dehydroepisterol. Episterol + 2 Ferrocytochrome b5 + Oxygen + 2 H+ <=> 5-Dehydroepisterol + 2 Ferricytochrome b5 + 2 H2O (R07491, EC 1.14.19.20). Catalysed by Delta7-sterol 5-desaturase: LBRM_23_1420.
Step 16: 5-Dehydroepisterol => Ergosta-5,7,22,24(28)-tetraen-3beta-ol. Reaction R07506. No gene is listed for this step.
Step 17: Ergosta-5,7,22,24(28)-tetraen-3beta-ol => Ergosterol. Ergosterol + NADP+ <=> Ergosta-5,7,22,24(28)-tetraen-3beta-ol + NADPH + H+ (R05641, EC 1.3.1.71). Catalysed by Delta24(24(1))-sterol reductase: LBRM_33_0720.
Step 18: Ergosterol => Vitamin D2. Ergosterol + hn <=> Vitamin D2 (R03677). Non-enzymatic.

Further reactions:
- Cycloartenol => 24-Methylidenecycloartanol. Cycloartenol + S-Adenosyl-L-methionine <=> 24-Methylidenecycloartanol + S-Adenosyl-L-homocysteine (R07481, EC 2.1.1.41). Catalysed by sterol 24-C-methyltransferase: LBRM_35_2600.
- Obtusifoliol => 4alpha-Methyl-5alpha-ergosta-8,14,24(28)-trien-3beta-ol. Obtusifoliol + 3 [Reduced NADPH---hemoprotein reductase] + 3 Oxygen <=> 4alpha-Methyl-5alpha-ergosta-8,14,24(28)-trien-3beta-ol + Formate + 3 [Oxidized NADPH---hemoprotein reductase] + 4 H2O (R05731, EC 1.14.14.154). Catalysed by sterol 14alpha-demethylase: LBRM_11_0880.
- 4alpha-Methyl-5alpha-ergosta-8,14,24(28)-trien-3beta-ol => 4alpha-Methylfecosterol. 4alpha-Methyl-5alpha-ergosta-8,14,24(28)-trien-3beta-ol + NADPH + H+ <=> 4alpha-Methylfecosterol + NADP+ (R07483, EC 1.3.1.70). Catalysed by Delta14-sterol reductase: LBRM_32_2550.
- Delta7-Avenasterol => 5-Dehydroavenasterol. Delta7-Avenasterol + 2 Ferrocytochrome b5 + Oxygen + 2 H+ <=> 5-Dehydroavenasterol + 2 Ferricytochrome b5 + 2 H2O (R07486, EC 1.14.19.20). Catalysed by Delta7-sterol 5-desaturase: LBRM_23_1420.
- Lathosterol => 7-Dehydrocholesterol. Lathosterol + 2 Ferrocytochrome b5 + Oxygen + 2 H+ <=> 7-Dehydrocholesterol + 2 Ferricytochrome b5 + 2 H2O (R07215, EC 1.14.19.20). Catalysed by Delta7-sterol 5-desaturase: LBRM_23_1420.
- Episterol => 5,7,24(28)-Ergostatrienol. Episterol + 2 Ferrocytochrome b5 + Oxygen + 2 H+ <=> 5,7,24(28)-Ergostatrienol + 2 Ferricytochrome b5 + 2 H2O (R07505). Catalysed by Delta7-sterol 5-desaturase: LBRM_23_1420.
- Lanosterol => 4,4-Dimethyl-5alpha-cholesta-8,14,24-trien-3beta-ol. Lanosterol + 6 Reduced ferredoxin + 6 H+ + 3 Oxygen <=> 4,4-Dimethyl-5alpha-cholesta-8,14,24-trien-3beta-ol + Formate + 6 Oxidized ferredoxin + 4 H2O (R12323, EC 1.14.15.36). Catalysed by sterol 14alpha-demethylase: LBRM_11_0880.

Compounds on the reference map, across all species:
Cholesterol; trans,trans-Farnesyl diphosphate; Squalene; (S)-2,3-Epoxysqualene; 7-Dehydrocholesterol; Lathosterol; Calcidiol; Calcitriol; Ergosterol; Lanosterol; beta-Sitosterol; Campesterol; Desmosterol; Cycloartenol; Obtusifoliol; Cycloeucalenol; Cholesterol ester; Presqualene diphosphate; 5alpha-Cholest-8-en-3beta-ol; Fecosterol; 4alpha-Methylzymosterol; 7-Dehydrodesmosterol; 14-Demethyllanosterol; 24,25-Dihydrolanosterol; Zymosterol; 5alpha-Cholesta-7,24-dien-3beta-ol; Ergosta-5,7,22,24(28)-tetraen-3beta-ol; Vitamin D2; Stigmasterol; Vitamin D3; Secalciferol; Brassicasterol; Isofucosterol; 24-Methylidenecycloartanol; 4,4-Dimethyl-5alpha-cholesta-8,14,24-trien-3beta-ol; 4alpha-Methyl-5alpha-ergosta-8,14,24(28)-trien-3beta-ol; 24-Methylenelophenol; 24-Ethylidenelophenol; 4alpha-Methylfecosterol; Episterol; 5-Dehydroepisterol; 24-Methylenecholesterol; Delta7-Avenasterol; 5-Dehydroavenasterol; 4alpha-Methylzymosterol-4-carboxylate; 3-Keto-4-methylzymosterol; 4,4-Dimethyl-5alpha-cholesta-8-en-3beta-ol; Calcitetrol; 24-epi-Campesterol; 4alpha-Carboxy-5alpha-cholesta-8,24-dien-3beta-ol; 3beta-Hydroxy-4beta,14alpha-dimethyl-9beta,19-cyclo-5alpha-ergost-24(24(1))-en-4alpha-carboxylate; 3beta-Hydroxyergosta-7,24(24(1))-dien-4alpha-carboxylate; 4alpha-Carboxy-stigmasta-7,24(24(1))-dien-3beta-ol; Cycloeucalenone; Episterone; Avenastenone; Zymosterone

Related pathways:
- Terpenoid backbone biosynthesis
